A KEGG organism pathway
Organism: Austrofundulus limnaeus (annual killifish) (Eukaryotes > Animals > Fishes > other Teleostei)
The steps and any description are KEGG's general ones. This genome's genes are matched to them by orthology.

[Genes]
polr1a (106533012): DNA-directed RNA polymerase I subunit RPA1 [K02999; EC 2.7.7.6]
polr1h (106531004): DNA-directed RNA polymerase I subunit RPA12 [K03000]
polr1b (106525582): DNA-directed RNA polymerase I subunit RPA2 [K03002; EC 2.7.7.6]
polr1f (106530470): DNA-directed RNA polymerase I subunit RPA43 [K03004]
polr1e (106535083): DNA-directed RNA polymerase I subunit RPA49 [K03005]
polr2a (106525315): DNA-directed RNA polymerase II subunit RPB1 [K03006; EC 2.7.7.6]
polr2l (106530757): DNA-directed RNA polymerases I, II, and III subunit RPABC5 [K03007]
polr2j (106531745): DNA-directed RNA polymerase II subunit RPB11-a [K03008]
polr2k (106518167): DNA-directed RNA polymerases I, II, and III subunit RPABC4 [K03009]
polr2b (106533717): DNA-directed RNA polymerase II subunit RPB2 [K03010; EC 2.7.7.6]
polr2c (106536358): DNA-directed RNA polymerase II subunit RPB3 [K03011]
106512772: DNA-directed RNA polymerase II subunit RPB4-like [K03012]
polr2d (106532634): DNA-directed RNA polymerase II subunit RPB4 [K03012]
polr2eb (106532518): DNA-directed RNA polymerases I, II, and III subunit RPABC1 [K03013]
polr2f (106520698): DNA-directed RNA polymerases I, II, and III subunit RPABC2 [K03014]
polr2g (106516249): DNA-directed RNA polymerase II subunit RPB7 [K03015]
polr2h (106510851): DNA-directed RNA polymerases I, II, and III subunit RPABC3 [K03016]
polr2i (106522169): DNA-directed RNA polymerase II subunit RPB9 [K03017]
polr3a (106516559): DNA-directed RNA polymerase III subunit RPC1 [K03018; EC 2.7.7.6]
polr3k (106528807): DNA-directed RNA polymerase III subunit RPC11 [K03019]
polr1d (106529061): DNA-directed RNA polymerases I and III subunit RPAC2 [K03020]
polr3b (106515599): DNA-directed RNA polymerase III subunit RPC2 [K03021; EC 2.7.7.6]
polr3h (106529060): DNA-directed RNA polymerase III subunit RPC8 [K03022]
polr3c (106515055): DNA-directed RNA polymerase III subunit RPC3 [K03023]
polr3g (106520437): DNA-directed RNA polymerase III subunit RPC7 [K03024]
polr3glb (106537115): DNA-directed RNA polymerase III subunit RPC7 [K03024]
polr3f (106529081): DNA-directed RNA polymerase III subunit RPC6 [K03025]
polr3d (106520153): DNA-directed RNA polymerase III subunit RPC4 [K03026]
polr1c (106514762): DNA-directed RNA polymerases I and III subunit RPAC1 [K03027]
polr3e (106516644): DNA-directed RNA polymerase III subunit RPC5 [K14721]
polr2m (106531826): DNA-directed RNA polymerase II subunit GRINL1A [K21987]
106532707: DNA-directed RNA polymerase III subunit RPC9 [K25304]
polr1g (106522790): DNA-directed RNA polymerase I subunit RPA34 [K25436]

Name of this pathway: RNA polymerase - Austrofundulus limnaeus (annual killifish)
KEGG pathway alim03020
Class: Genetic Information Processing > Transcription
